A KEGG organism pathway
Organism: Candidatus Planktophila sulfonica (Prokaryotes > Bacteria > Actinomycetota > Planktophila)
Derived from the reference map by orthology, which does not show that the pathway is active here.

[Genes]
A1sIA56_00825: DNA helicase II / ATP-dependent DNA helicase PcrA [K03657; EC 5.6.2.4]
A1sIA56_00845: DNA helicase II / ATP-dependent DNA helicase PcrA [K03657; EC 5.6.2.4]
A1sIA56_05305: DNA helicase II / ATP-dependent DNA helicase PcrA [K03657; EC 5.6.2.4]
A1sIA56_00785: exodeoxyribonuclease VII large subunit [K03601; EC 3.1.11.6]
A1sIA56_00780: exodeoxyribonuclease VII small subunit [K03602; EC 3.1.11.6]
A1sIA56_06790: single-strand DNA-binding protein [K03111]
A1sIA56_02775: DNA polymerase III subunit alpha [K02337; EC 2.7.7.7]
A1sIA56_00010: DNA polymerase III subunit beta [K02338; EC 2.7.7.7]
A1sIA56_06385: DNA polymerase III subunit gamma/tau [K02343; EC 2.7.7.7]
A1sIA56_01970: DNA polymerase III subunit delta [K02340; EC 2.7.7.7]
A1sIA56_00155: DNA polymerase III subunit delta' [K02341; EC 2.7.7.7]
A1sIA56_03775: DNA polymerase III subunit epsilon [K02342; EC 2.7.7.7]
A1sIA56_01930: DNA ligase (NAD+) [K01972; EC 6.5.1.2]

Name of this pathway: Mismatch repair - Candidatus Planktophila sulfonica
KEGG pathway psuf03430
Class: Genetic Information Processing > Replication and repair
